Prephenate biosynthesis in Gloeocapsopsis dulcis AAB1 = 1H9

Class: Metabolic intermediate biosynthesis. Proteins placed by automatic annotation (unreviewed entries).

Sub-pathway: prephenate from chorismate
Step 1 of 1: chorismate mutase (EC 5.4.99.5). Genes: BWI75_02305 (A0A6N8FQ57)
  chorismate = prephenate [RHEA:13897]
